EMBL GEMs Cohnella panacarvi Gsoil 349: Methylglyoxal Metabolism
Organism: Cohnella panacarvi Gsoil 349
4 reactions and 7 genes.
The model file names no subsystems; reactions are grouped by the subsystem or pathway that their identifiers have in BiGG, VMH, KEGG or MetaCyc, so a group may be only a fragment of its pathway.

- Dihydroxyacetone phosphate → Methylglyoxal + Phosphate in the cytosol. Methylglyoxal synthase (EC 4.2.3.3), encoded by WP_027085830.1 or WP_035120026.1 (can also be spontaneous).
- H+ + Methylglyoxal + NADPH → Acetol + NADP+ in the cytosol. Aldose reductase (methylglyoxal) (EC 1.1.1.-), encoded by WP_027084830.1 or WP_027086429.1.
- Reduced glutathione + Methylglyoxal → (R)-S-Lactoylglutathione in the cytosol. Lactoylglutathione lyase (EC 4.4.1.5), encoded by WP_027087736.1.
- H2O + (R)-S-Lactoylglutathione → Reduced glutathione + H+ + D-Lactate in the cytosol. Hydroxyacylglutathione hydrolase (EC 3.1.2.6), encoded by WP_027085667.1 or WP_027085668.1.

Genes: WP_027084830.1, WP_027086429.1, WP_027085667.1, WP_027085668.1, WP_027087736.1, WP_027085830.1, WP_035120026.1